A KEGG organism pathway
Organism: Iamia majanohamensis (Prokaryotes > Bacteria > Actinomycetota > Iamia)
Genes are placed on KEGG's reference pathway by orthology. The organism may not use every step.

## Genes
- PO878_11770: MBOAT family protein [K19294]

This pathway is Exopolysaccharide biosynthesis - Iamia majanohamensis.
KEGG pathway ima00543
Class: Metabolism > Glycan biosynthesis and metabolism
